Organism: Spirodela polyrhiza
Source: MapMan bin assignment (PLAZA 5.0)

Genes assigned to this bin (1):
- Spipo21G0035500

MapMan bin: Vesicle trafficking > post-Golgi trafficking > vesicle tethering > Golgin-mediated tethering > golgin (GC1)
Identifier: 22.3.4.10.3
Parent bin: Vesicle trafficking > post-Golgi trafficking > vesicle tethering > Golgin-mediated tethering
